L-proline degradation into L-glutamate in Profundibacter amoris

Class: Amino-acid degradation. Proteins placed by automatic annotation (unreviewed entries).

Sub-pathway: L-glutamate from L-proline
Step 2 of 2: L-glutamate gamma-semialdehyde dehydrogenase (EC 1.2.1.88); proline dehydrogenase (EC 1.5.5.2). Genes: putA (BAR1_04040, A0A347UE96)
  L-glutamate 5-semialdehyde + NAD(+) + H2O = L-glutamate + NADH + 2 H(+) [RHEA:30235]
  L-proline + a quinone = (S)-1-pyrroline-5-carboxylate + a quinol + H(+) [RHEA:23784]
